Transport in Arthrobacter agilis 4041
Subsystem of EMBL GEMs Arthrobacter agilis 4041, a genome-scale metabolic model of Arthrobacter agilis 4041. It holds 90 reactions and 89 genes.
The model file names no subsystems; reactions are grouped by the subsystem or pathway that their identifiers have in BiGG, VMH, KEGG or MetaCyc, so a group may be only a fragment of its pathway.

reaction | equation | compartment | EC | gene rule | PMID
2 Phosphoglycolate transport inout via proton symport | H+ [extracellular space] + 2-Phosphoglycolate [extracellular space] <-> 2-Phosphoglycolate [cytosol] + H+ [cytosol] | several | - | - | -
3  AMP transport inout via proton symport | 3'-AMP [extracellular space] + H+ [extracellular space] <-> H+ [cytosol] + 3'-AMP [cytosol] | several | - | - | -
3  CMP transport in via proton symport | 3'-cmp [extracellular space] + H+ [extracellular space] <-> H+ [cytosol] + 3'-cmp [cytosol] | several | - | - | -
Guanosine 3  phsophate transport inout via proton symport | 3'-GMP [extracellular space] + H+ [extracellular space] <-> H+ [cytosol] + 3'-GMP [cytosol] | several | - | - | -
3  UMP transport in via proton symport | 3'-UMP [extracellular space] + H+ [extracellular space] <-> H+ [cytosol] + 3'-UMP [cytosol] | several | - | - | -
L arabinitol transport via passive diffusion | L Arabinitol [extracellular space] <-> L Arabinitol [cytosol] | several | - | - | -
ACYSBMNt | Acetyl-cystine-bimane [cytosol] <-> Acetyl-cystine-bimane [extracellular space] | several | - | - | -
Adenosine transport in via proton symport | Adenosine [extracellular space] + H+ [extracellular space] -> Adenosine [cytosol] + H+ [cytosol] | several | - | WP_087071791.1 | -
L-arabinose transport via ABC system | ATP [cytosol] + H2O [cytosol] + L-Arabinose [extracellular space] -> ADP [cytosol] + L-Arabinose [cytosol] + H+ [cytosol] + Phosphate [cytosol] | several | 3.6.3.17 | WP_087077151.1 or (WP_087072701.1 and WP_087074599.1 and WP_087075045.1) | -
L-arabinose transport via proton symport | L-Arabinose [extracellular space] + H+ [extracellular space] <-> L-Arabinose [cytosol] + H+ [cytosol] | several | - | WP_087071788.1 or WP_087075571.1 | -
Arbutin transport via PEPPyr PTS | Phosphoenolpyruvate [cytosol] + Arbutin [extracellular space] -> Arbutin 6-phosphate [cytosol] + Pyruvate [cytosol] | several | - | - | -
L asparagine reversible transport via proton symport | L-Asparagine [extracellular space] + H+ [extracellular space] <-> L-Asparagine [cytosol] + H+ [cytosol] | several | - | WP_087073855.1 | -
BMNt | Bimane [cytosol] <-> Bimane [extracellular space] | several | - | - | -
R R  butanediol transport | R R 2 3 Butanediol [cytosol] <-> R R 2 3 Butanediol [extracellular space] | several | - | - | -
Cadmium transport out via ABC system | ATP [cytosol] + Cadmium [cytosol] + H2O [cytosol] -> ADP [cytosol] + H+ [cytosol] + Phosphate [cytosol] + Cadmium [extracellular space] | several | 3.6.3.46 | WP_087076179.1 | -
Choline transport via ABC system | ATP [cytosol] + H2O [cytosol] + Choline [extracellular space] -> ADP [cytosol] + Choline [cytosol] + H+ [cytosol] + Phosphate [cytosol] | several | - | WP_087076615.1 and WP_087076617.1 and WP_087077291.1 and WP_087077293.1 | -
Chloride transport via proton antiport (2:1) (periplasm) | H+ [cytosol] + 2 Chloride [extracellular space] <-> 2 Chloride [cytosol] + H+ [extracellular space] | several | - | - | -
Cobalt (Co+2) transport via diffusion (extracellular to cytoplasm) | Co2+ [cytosol] <-> Co2+ [extracellular space] | several | - | WP_087074971.1 | -
Cytosine transport in via proton symport | Cytosine [extracellular space] + H+ [extracellular space] -> Cytosine [cytosol] + H+ [cytosol] | several | - | WP_087071791.1 | -
Diacetyl transport out via proton antiport | H+ [extracellular space] + Diacetyl [cytosol] -> H+ [cytosol] + Diacetyl [extracellular space] | several | - | - | -
D-alanine transport via proton symport | D-Alanine [extracellular space] + H+ [extracellular space] <-> D-Alanine [cytosol] + H+ [cytosol] | several | - | WP_087074206.1 | -
Dodecanoate transport via proton symport | Dodecanoate (n-C12:0) [periplasm] + H+ [periplasm] -> Dodecanoate (n-C12:0) [cytosol] + H+ [cytosol] | several | - | WP_087074764.1 | -
D-serine transport via proton symport | H+ [extracellular space] + D-Serine [extracellular space] <-> H+ [cytosol] + D-Serine [cytosol] | several | - | WP_087074206.1 | -
Iron (II) transport via ABC system | ATP [cytosol] + H2O [cytosol] + Fe2+ [extracellular space] -> ADP [cytosol] + Fe2+ [cytosol] + H+ [cytosol] + Phosphate [cytosol] | several | - | WP_087073577.1 | -
Ferric iron uptake, plasma membrane | Fe3+ [extracellular space] -> Fe3+ [cytosol] | several | - | WP_087072449.1 and WP_087072450.1 and WP_087072521.1 | -
D-fructose transport via PEP:Pyr PTS | Phosphoenolpyruvate [cytosol] + D-Fructose [extracellular space] -> D-Fructose 1-phosphate [cytosol] + Pyruvate [cytosol] | several | - | WP_087072264.1 or WP_087076643.1 or (WP_087072264.1 and WP_087076738.1) | -
D-fructose transport in via proton symport (periplasm) | D-Fructose [periplasm] + H+ [periplasm] -> D-Fructose [cytosol] + H+ [cytosol] | several | - | WP_087072091.1 | -
Fumarate reversible transport via symport | Fumarate [extracellular space] + H+ [extracellular space] <-> Fumarate [cytosol] + H+ [cytosol] | several | - | WP_087073760.1 | -
D-galacturonate transport via proton symport, reversible | D-Galacturonate [extracellular space] + H+ [extracellular space] <-> D-Galacturonate [cytosol] + H+ [cytosol] | several | - | WP_087073999.1 | -
D-glucose transport via ABC system | ATP [cytosol] + H2O [cytosol] + D-Glucose [extracellular space] -> ADP [cytosol] + D-Glucose [cytosol] + H+ [cytosol] + Phosphate [cytosol] | several | 3.6.3.17 | WP_087074150.1 and WP_087074152.1 and WP_087074680.1 | -
D gluconate transport via proton symport | H+ [extracellular space] + D Gluconate [extracellular space] -> H+ [cytosol] + D Gluconate [cytosol] | several | - | WP_087071617.1 | -
D-gluconate transport via proton symport, reversible | D-Gluconate [extracellular space] + H+ [extracellular space] <-> D-Gluconate [cytosol] + H+ [cytosol] | several | - | WP_087071617.1 | -
D-glucuronate transport via proton symport, reversible | D-Glucuronate [extracellular space] + H+ [extracellular space] <-> D-Glucuronate [cytosol] + H+ [cytosol] | several | - | WP_087073999.1 | -
L-glutamine transport via ABC system | ATP [cytosol] + H2O [cytosol] + L-Glutamine [extracellular space] -> ADP [cytosol] + L-Glutamine [cytosol] + H+ [cytosol] + Phosphate [cytosol] | several | 3.6.3.21 | (WP_087071967.1 and WP_087071969.1 and WP_087072454.1) or (WP_087075453.1 and WP_087075455.1 and WP_087075457.1) or (WP_087076548.1 and WP_087076550.1 and WP_087076553.1 and WP_087077120.1) | -
L-glutamate transport via ABC system | ATP [cytosol] + H2O [cytosol] + L-Glutamate [extracellular space] -> ADP [cytosol] + L-Glutamate [cytosol] + H+ [cytosol] + Phosphate [cytosol] | several | 3.6.3.21 | WP_087074218.1 and WP_087077122.1 | -
Glucan transport via ATP transporter | ATP [cytosol] + H2O [cytosol] + Beta-1,3/1,4-glucan (Barley, n=6, Glc beta1->3,4 Glc) [extracellular space] -> ADP [cytosol] + H+ [cytosol] + Phosphate [cytosol] + Beta-1,3/1,4-glucan (Barley, n=6, Glc beta1->3,4 Glc) [cytosol] | several | - | - | -
Glucan transport via ATP transporter | ATP [cytosol] + H2O [cytosol] + Beta-1,3/1,4-glucan (Barley, n=4, Glc beta1->3,4 Glc) [extracellular space] -> ADP [cytosol] + H+ [cytosol] + Phosphate [cytosol] + Beta-1,3/1,4-glucan (Barley, n=4, Glc beta1->3,4 Glc) [cytosol] | several | - | - | -
Glycine transport via ABC system | ATP [cytosol] + H2O [cytosol] + Glycine [periplasm] -> ADP [cytosol] + Glycine [cytosol] + H+ [cytosol] + Phosphate [cytosol] | several | - | WP_087074873.1 and WP_087074875.1 and WP_087074877.1 and WP_087074881.1 and WP_087075542.1 | -
Glycine betaine transport via ABC system | ATP [cytosol] + H2O [cytosol] + Glycine betaine [extracellular space] -> ADP [cytosol] + Glycine betaine [cytosol] + H+ [cytosol] + Phosphate [cytosol] | several | - | WP_087076615.1 and WP_087076617.1 and WP_087077291.1 and WP_087077293.1 | -
Glycine betaine transport via proton symport, reversible | Glycine betaine [extracellular space] + H+ [extracellular space] <-> Glycine betaine [cytosol] + H+ [cytosol] | several | - | WP_087072690.1 or WP_087074316.1 | -
Sn-Glycerol 3-phosphate transport via ABC system | ATP [cytosol] + H2O [cytosol] + Glycerol 3-phosphate [extracellular space] -> ADP [cytosol] + Glycerol 3-phosphate [cytosol] + H+ [cytosol] + Phosphate [cytosol] | several | 3.6.3.20 | WP_087072962.1 and WP_087074415.1 and WP_087075045.1 | -
Glycogen transport in | Glycogen [extracellular space] -> Glycogen [cytosol] | several | - | - | -
Glycerol transport via uniport (facilitated diffusion) | Glycerol [extracellular space] -> Glycerol [cytosol] | several | - | WP_087075769.1 | -
Hexadecanoate transport via proton symport | H+ [periplasm] + Hexadecanoate (n-C16:0) [periplasm] -> H+ [cytosol] + Hexadecanoate (n-C16:0) [cytosol] | several | - | WP_087074751.1 | -
Hexanesulfonate transport via ABC system | ATP [cytosol] + H2O [cytosol] + Hexanesulfonate [extracellular space] -> ADP [cytosol] + H+ [cytosol] + Phosphate [cytosol] + Hexanesulfonate [cytosol] | several | - | - | -
L histidine reversible transport via proton symport | H+ [extracellular space] + L-Histidine [extracellular space] <-> H+ [cytosol] + L-Histidine [cytosol] | several | - | WP_087076712.1 | -
Hydroquinone transport inout via proton symport | H+ [extracellular space] + Hydroquinone [extracellular space] <-> H+ [cytosol] + Hydroquinone [cytosol] | several | - | - | -
Indoleacetaldehyde transport  extracellular | Indole 3 acetaldehyde [cytosol] <-> Indole 3 acetaldehyde [extracellular space] | several | - | - | -
Inosine transport in via proton symport | H+ [extracellular space] + Inosine [extracellular space] -> H+ [cytosol] + Inosine [cytosol] | several | - | WP_087071791.1 | -
Inositol transport in via proton symport | H+ [extracellular space] + Myo-Inositol [extracellular space] <-> H+ [cytosol] + Myo-Inositol [cytosol] | several | - | - | -
Lactose transport via ABC system (import) | ATP [cytosol] + H2O [cytosol] + Lactose [extracellular space] -> ADP [cytosol] + H+ [cytosol] + Lactose [cytosol] + Phosphate [cytosol] | several | - | (WP_087074417.1 and WP_087076728.1 and WP_087077314.1) or (WP_087074601.1 and WP_087075041.1 and WP_087075043.1) | -
L LACt3 | L-Lactate [cytosol] + H+ [extracellular space] -> H+ [cytosol] + L-Lactate [extracellular space] | several | - | WP_087076957.1 | -
Laminoribiose transport via ABC-transporter | ATP [cytosol] + H2O [cytosol] + Laminaribiose [extracellular space] -> ADP [cytosol] + H+ [cytosol] + Phosphate [cytosol] + Laminaribiose [cytosol] | several | - | - | -
D malate transport in via proton symport | H+ [extracellular space] + D-Malate [extracellular space] -> H+ [cytosol] + D-Malate [cytosol] | several | - | - | -
L malate reversible transport via proton symport | H+ [extracellular space] + L-Malate [extracellular space] <-> H+ [cytosol] + L-Malate [cytosol] | several | - | WP_087073760.1 | -
Namalate symporter | L-Malate [extracellular space] + Sodium [extracellular space] -> L-Malate [cytosol] + Sodium [cytosol] | several | - | WP_087075665.1 | -
Maltose transport via ABC system | ATP [cytosol] + H2O [cytosol] + Maltose [extracellular space] -> ADP [cytosol] + H+ [cytosol] + Maltose [cytosol] + Phosphate [cytosol] | several | 3.6.3.19 | WP_087074150.1 and WP_087074152.1 and WP_087074680.1 | -
MALTHPabc | ATP [cytosol] + H2O [cytosol] + Maltoheptaose [extracellular space] -> ADP [cytosol] + H+ [cytosol] + Maltoheptaose [cytosol] + Phosphate [cytosol] | several | - | WP_087074150.1 and WP_087074152.1 and WP_087074680.1 | -
Maltose transport via PEP:Pyr PTS | Phosphoenolpyruvate [cytosol] + Maltose [extracellular space] -> Maltose 6'-phosphate [cytosol] + Pyruvate [cytosol] | several | - | - | -
L-methionine transport via ABC system | ATP [cytosol] + H2O [cytosol] + L-Methionine [extracellular space] -> ADP [cytosol] + H+ [cytosol] + L-Methionine [cytosol] + Phosphate [cytosol] | several | - | WP_087071639.1 and WP_087071640.1 and WP_087075294.1 | -
Magnesium transport in/out via permease (no H+) | Magnesium [extracellular space] -> Magnesium [cytosol] | several | - | WP_087074971.1 or WP_087076532.1 | -
Manganese transport via ABC system | ATP [cytosol] + H2O [cytosol] + Mn2+ [extracellular space] -> ADP [cytosol] + H+ [cytosol] + Mn2+ [cytosol] + Phosphate [cytosol] | several | 3.6.3.35 | WP_087076322.1 | -
Sodium proton antiporter (H:NA is 2) | Sodium [cytosol] + 2 H+ [extracellular space] -> 2 H+ [cytosol] + Sodium [extracellular space] | several | - | WP_087071690.1 | -
O-antigen unit (O5) translocase | H+ [periplasm] + Undecaprenyl diphosphate galactose-rhamnose-mannose-abequose-acetyl [cytosol] -> H+ [cytosol] + Undecaprenyl diphosphate galactose-rhamnose-mannose-abequose-acetyl [periplasm] | several | - | - | -
O-antigen unit (O5) translocase | Undecaprenyl diphosphate galactose-rhamnose-mannose-abequose-acetyl [periplasm] -> Undecaprenyl diphosphate galactose-rhamnose-mannose-abequose-acetyl [extracellular space] | several | - | - | -
Phosphate transport via ABC system | ATP [cytosol] + H2O [cytosol] + Phosphate [extracellular space] -> ADP [cytosol] + H+ [cytosol] + 2 Phosphate [cytosol] | several | 3.6.3.27 | WP_087072274.1 | -
L-proline transport via ABC system | ATP [cytosol] + H2O [cytosol] + L-Proline [extracellular space] -> ADP [cytosol] + H+ [cytosol] + Phosphate [cytosol] + L-Proline [cytosol] | several | - | WP_087076615.1 and WP_087076617.1 and WP_087077291.1 and WP_087077293.1 | -
D-ribose transport via ABC system | ATP [cytosol] + H2O [cytosol] + D-Ribose [extracellular space] -> ADP [cytosol] + H+ [cytosol] + Phosphate [cytosol] + D-Ribose [cytosol] | several | 3.6.3.17 | (WP_087074150.1 and WP_087074152.1 and WP_087074680.1) or (WP_087074034.1 and WP_087074036.1 and WP_087074038.1 and WP_087074649.1) | -
L-serine transport via ABC system (periplasm) | ATP [cytosol] + H2O [cytosol] + L-Serine [periplasm] -> ADP [cytosol] + H+ [cytosol] + Phosphate [cytosol] + L-Serine [cytosol] | several | - | WP_087074873.1 and WP_087074875.1 and WP_087074877.1 and WP_087074881.1 and WP_087075542.1 | -
L serine reversible transport via proton symport | H+ [extracellular space] + L-Serine [extracellular space] <-> H+ [cytosol] + L-Serine [cytosol] | several | - | WP_087074206.1 | -
SKMt2 | H+ [extracellular space] + Shikimate [extracellular space] <-> H+ [cytosol] + Shikimate [cytosol] | several | - | WP_087071736.1 | -
Sulfate transport in via proton symport | H+ [extracellular space] + Sulfate [extracellular space] -> H+ [cytosol] + Sulfate [cytosol] | several | - | WP_087075363.1 or WP_087075885.1 | -
Tartrate/succinate antiporter | Succinate [cytosol] + L-tartrate [extracellular space] <-> L-tartrate [cytosol] + Succinate [extracellular space] | several | - | - | -
Thiamine transport via ABC system | ATP [cytosol] + H2O [cytosol] + Thiamin [extracellular space] -> ADP [cytosol] + H+ [cytosol] + Phosphate [cytosol] + Thiamin [cytosol] | several | - | - | -
Thymine transport inout via proton symport | H+ [extracellular space] + Thymine [extracellular space] <-> H+ [cytosol] + Thymine [cytosol] | several | - | - | -
L threonine reversible transport via proton symport | H+ [extracellular space] + L-Threonine [extracellular space] <-> H+ [cytosol] + L-Threonine [cytosol] | several | - | WP_087075626.1 | -
Trehalose  transport via ABC system | ATP [cytosol] + H2O [cytosol] + Trehalose [extracellular space] -> ADP [cytosol] + H+ [cytosol] + Phosphate [cytosol] + Trehalose [cytosol] | several | - | WP_087074150.1 and WP_087074152.1 and WP_087074680.1 | -
Tetradecanoate transport via proton symport | H+ [periplasm] + Tetradecanoate (n-C14:0) [periplasm] -> H+ [cytosol] + Tetradecanoate (n-C14:0) [cytosol] | several | - | WP_087074764.1 | -
Uracil transport in via proton symport | H+ [extracellular space] + Uracil [extracellular space] -> H+ [cytosol] + Uracil [cytosol] | several | - | WP_087072317.1 | -
Xylotriose ABC transport | ATP [cytosol] + H2O [cytosol] + Xylotriose [extracellular space] -> ADP [cytosol] + H+ [cytosol] + Phosphate [cytosol] + Xylotriose [cytosol] | several | - | - | -
D-xylose transport via ABC system | ATP [cytosol] + H2O [cytosol] + D-Xylose [extracellular space] -> ADP [cytosol] + H+ [cytosol] + Phosphate [cytosol] + D-Xylose [cytosol] | several | - | (WP_087071750.1 and WP_087076674.1 and WP_087076676.1) or (WP_087072793.1 and WP_087072797.1 and WP_087074950.1) or (WP_087074150.1 and WP_087074152.1 and WP_087074680.1) | -
Oligo-xylan ABC transport | ATP [cytosol] + H2O [cytosol] + Xylan (4 backbone units, 1 glcur side chain) [extracellular space] -> ADP [cytosol] + H+ [cytosol] + Phosphate [cytosol] + Xylan (4 backbone units, 1 glcur side chain) [cytosol] | several | - | - | -
Xylobiose ABC transport | ATP [cytosol] + H2O [cytosol] + Xylobiose [extracellular space] -> ADP [cytosol] + H+ [cytosol] + Phosphate [cytosol] + Xylobiose [cytosol] | several | - | - | -
D-xylose transport in via proton symport | H+ [extracellular space] + D-Xylose [extracellular space] -> H+ [cytosol] + D-Xylose [cytosol] | several | - | WP_087071538.1 | -
Cadminum transport out via antiport | Cadmium [cytosol] + H+ [extracellular space] + Potassium [extracellular space] -> H+ [cytosol] + Potassium [cytosol] + Cadmium [extracellular space] | several | - | WP_087077352.1 | -
NAKtr | Potassium [cytosol] + Sodium [extracellular space] -> Sodium [cytosol] + Potassium [extracellular space] | several | - | WP_087072066.1 | -
Zinc transport out via antiport | Zinc [cytosol] + H+ [extracellular space] + Potassium [extracellular space] -> H+ [cytosol] + Potassium [cytosol] + Zinc [extracellular space] | several | - | WP_087077352.1 | -
Zinc transport via ABC system | ATP [cytosol] + H2O [cytosol] + Zinc [extracellular space] -> ADP [cytosol] + H+ [cytosol] + Phosphate [cytosol] + Zinc [cytosol] | several | 3.6.3.5 | WP_087076322.1 | -
Copper transport via ABC system | ATP [cytosol] + H2O [cytosol] + Cu2+ [extracellular space] -> ADP [cytosol] + Cu2+ [cytosol] + H+ [cytosol] + Phosphate [cytosol] | several | 3.6.3.4 | WP_087071620.1 | -
Copper export via ATPase | ATP [cytosol] + Cu2+ [cytosol] + H2O [cytosol] -> ADP [cytosol] + H+ [cytosol] + Phosphate [cytosol] + Cu2+ [extracellular space] | several | 3.6.3.4 | WP_087071620.1 or WP_087071621.1 | -